A KEGG organism pathway
Organism: Psychrobacillus psychrotolerans (Prokaryotes > Bacteria > Bacilli > Psychrobacillus)
The steps and any description are KEGG's general ones. This genome's genes are matched to them by orthology.
Only part of this genome's gene assignments is listed here.

## Reaction sequence 1 (genes listed for only part of it)
Step 1: D-Fructose 6-phosphate => D-Glucosamine 6-phosphate. Reaction R00768.
Step 2: D-Glucosamine 6-phosphate <=> alpha-D-Glucosamine 1-phosphate. Reaction R02060.
Step 3: alpha-D-Glucosamine 1-phosphate => N-Acetyl-alpha-D-glucosamine 1-phosphate. Acetyl-CoA + alpha-D-Glucosamine 1-phosphate <=> CoA + N-Acetyl-alpha-D-glucosamine 1-phosphate (R05332, EC 2.3.1.157). Catalysed by bifunctional UDP-N-acetylglucosamine pyrophosphorylase / glucosamine-1-phosphate N-acetyltransferase: glmU (ACN6MU_15540).
Step 4: N-Acetyl-alpha-D-glucosamine 1-phosphate => UDP-N-acetyl-alpha-D-glucosamine. UTP + N-Acetyl-alpha-D-glucosamine 1-phosphate <=> Diphosphate + UDP-N-acetyl-alpha-D-glucosamine (R00416, EC 2.7.7.23). Catalysed by bifunctional UDP-N-acetylglucosamine pyrophosphorylase / glucosamine-1-phosphate N-acetyltransferase: glmU.

The pathway described above: Amino sugar and nucleotide sugar metabolism - Psychrobacillus psychrotolerans
KEGG pathway ppst00520
Class: Metabolism > Glycan biosynthesis and metabolism

## Modules complete in this genome
* UDP-GlcNAc biosynthesis, prokaryotes, Fru-6P => UDP-GlcNAc (M00909)
* UDP-MurNAc biosynthesis, Fru-6P => UDP-MurNAc (M00995)
